A KEGG organism pathway
Organism: Lysinibacillus canaveralius 3P01SB
The steps and any description are KEGG's general ones. This genome's genes are matched to them by orthology.
Only part of this genome's gene assignments is listed here.

[Reactions]
Enzyme N6-(dihydrolipoyl)lysine => Enzyme N6-(lipoyl)lysine. Enzyme N6-(dihydrolipoyl)lysine + NAD+ <=> Enzyme N6-(lipoyl)lysine + NADH + H+ (R07618, EC 1.8.1.4). Catalysed by dihydrolipoyl dehydrogenase: lpdA (AA0Y26_03465).
(R)-Methylmalonyl-CoA <=> Succinyl-CoA (R00833, EC 5.4.99.2). Catalysed by methylmalonyl-CoA mutase: scpA (AA0Y26_13705).

The pathway described above: Valine, leucine and isoleucine degradation - Lysinibacillus canaveralius 3P01SB
KEGG pathway lcan00280
Class: Metabolism > Amino acid metabolism
